Pathway: Phototransduction - fly - Paralichthys olivaceus (Japanese flounder)
KEGG pathway pov04745
Organism: Paralichthys olivaceus (Japanese flounder) (Eukaryotes > Animals > Fishes > other Teleostei)
The steps and any description are KEGG's general ones. This genome's genes are matched to them by orthology.
Class: Organismal Systems > Sensory system

Phototransduction is the process that converts the signal of light (photons) into a change of membrane potential in photoreceptor cells. Drosophila visual signaling is initiated with the activation of rhodopsin by light. Rhodopsin is composed of a protein, opsin, covalently linked to a chromophore, 3-hydroxy-11-cis-retinal. Upon absorption of a light photon the chromophore is isomerized from the 11-cis to the all-trans configuration which induces a structural change that activates the opsin. This photoconversion activates heterotrimeric Gq protein via GTP-GDP exchange, releasing the G(alpha)q subunit. G(alpha)q activates PLC, generating InsP3 and DAG from PIP2. DAG may further release polyunsaturated fatty acids (PUFAs) via action of DAG lipase. This reaction leads to the opening of cation-selective channels (trp and trpl genes) and causes the depolarization of the photoreceptor cells. The transduction proteins rhodopsin, G(alpha)q, PLC, PKC, TRP, and TRPL are coordinated by a polymer of INAD scaffold proteins.

Interactions and regulation (reference wiring, genes placed by orthology)
calm1a group (calm1a, calm3a, calm1b, calm2a, calml4a, calml6, calml4b) binds myo3b/myo3a.
myo3b/myo3a binds actb1/actb2/109645626 [ACTB_G1].
gna11b group (gna11b, 109625670 [GNAQ], 109626221 [GNAQ], 109626222 [GNAQ], 109638174 [GNAQ]) activates plcb2 group (plcb2, plcb1l, plcb4, plcb3).
plcb2 group activates Diacylglycerol and D-myo-Inositol 1,4,5-trisphosphate.
Diacylglycerol activates prkcaa.
prkcaa activates trpc4a/109629990 [TRPC4] by phosphorylation.
D-myo-Inositol 1,4,5-trisphosphate activates itpr1a/itpr1b.
Arachidonate activates trpc4a/109629990 [TRPC4].
Calcium cation activates prkcaa.
Calcium cation binds calm1a group.
Calcium cation acts indirectly on trpc4a/109629990 [TRPC4].

Genes
grk3 (109626032): beta-adrenergic receptor kinase 2 [K00910; EC 2.7.11.15]
calm1a (109628113): calmodulin [K02183]
calm3a (109630080): calmodulin [K02183]
calm1b (109632493): calmodulin [K02183]
calm2a (109632728): calmodulin [K02183]
calml4a (109637278): calmodulin-like protein 4 [K02183]
calml6 (109638542): calmodulin-like protein 6 [K02183]
calml4b (109648074): calmodulin-like protein 4 [K02183]
prkcaa (109627602): protein kinase C alpha type isoform X1 [K02677; EC 2.7.11.13]
camk2b2 (109626490): calcium/calmodulin-dependent protein kinase type II subunit beta isoform X1 [K04515; EC 2.7.11.17]
camk2g2 (109633197): calcium/calmodulin-dependent protein kinase type II subunit gamma isoform X1 [K04515; EC 2.7.11.17]
camk2d1 (109637646): calcium/calmodulin-dependent protein kinase type II delta 1 chain isoform X1 [K04515; EC 2.7.11.17]
camk2d2 (109637852): calcium/calmodulin-dependent protein kinase type II subunit delta-like isoform X1 [K04515; EC 2.7.11.17]
camk2b1 (109641257): calcium/calmodulin-dependent protein kinase type II subunit beta-like [K04515; EC 2.7.11.17]
camk2a (109643417): calcium/calmodulin-dependent protein kinase type II subunit alpha-like [K04515; EC 2.7.11.17]
109643698: calcium/calmodulin-dependent protein kinase type II subunit gamma-like [K04515; EC 2.7.11.17]
109625670: guanine nucleotide-binding protein G(q) subunit alpha isoform X1 [K04634]
109626221: guanine nucleotide-binding protein G(q) subunit alpha-like [K04634]
109626222: guanine nucleotide-binding protein subunit alpha-14-like [K04634]
gna11b (109636384): guanine nucleotide-binding protein subunit alpha-11-like isoform X1 [K04634]
109638174: guanine nucleotide-binding protein G(q) subunit alpha [K04634]
itpr1a (109628963): inositol 1,4,5-triphosphate receptor type 1 [K04958]
itpr1b (109628992): inositol 1,4,5-triphosphate receptor type 1 [K04958]
109629990: transient receptor potential cation channel subfamily C member 4 [K04967]
trpc4a (109635706): transient receptor potential cation channel subfamily C member 4 [K04967]
actb1 (109639577): actin, cytoplasmic 2 [K05692]
actb2 (109644268): actin, cytoplasmic 1 [K05692]
109645626: actin, non-muscle 6.2 [K05692]
plcb2 (109627890): 1-phosphatidylinositol 4,5-bisphosphate phosphodiesterase beta-2-like [K05858; EC 3.1.4.11]
plcb1l (109632377): 1-phosphatidylinositol 4,5-bisphosphate phosphodiesterase beta-1 [K05858; EC 3.1.4.11]
plcb4 (109632378): 1-phosphatidylinositol 4,5-bisphosphate phosphodiesterase beta-4 isoform X1 [K05858; EC 3.1.4.11]
plcb3 (109634719): 1-phosphatidylinositol 4,5-bisphosphate phosphodiesterase beta-3-like [K05858; EC 3.1.4.11]
myo3b (109631149): myosin-IIIb [K08834; EC 2.7.11.1]
myo3a (109639606): myosin-IIIa [K08834; EC 2.7.11.1]
daglb (109627128): sn1-specific diacylglycerol lipase [K13806; EC 3.1.1.116]
dagla (109636859): sn1-specific diacylglycerol lipase [K13806; EC 3.1.1.116]
ppef2a (109637083): serine/threonine-protein phosphatase with EF-hands 2-like [K13807; EC 3.1.3.16]
